RNA polymerase - Methyloligella sp. GL2
KEGG pathway metg03020
Organism: Methyloligella sp. GL2 (Prokaryotes > Bacteria > Alphaproteobacteria > Methyloligella)
Projected from a reference pathway through KEGG orthologs, so not all of it need apply to this organism.
Class: Genetic Information Processing > Transcription

[Genes]
rpoB (HT051_07780): DNA-directed RNA polymerase subunit beta [K03043; EC 2.7.7.6]
rpoC (HT051_07785): DNA-directed RNA polymerase subunit beta' [K03046; EC 2.7.7.6]
HT051_07935: DNA-directed RNA polymerase subunit alpha [K03040; EC 2.7.7.6]
HT051_09270: DNA-directed RNA polymerase subunit omega [K03060; EC 2.7.7.6]
